Succinyl-CoA degradation in Hydnomerulius pinastri MD-312

Class: Ketone metabolism. Proteins placed by automatic annotation (unreviewed entries).

Sub-pathway: acetoacetyl-CoA from succinyl-CoA
Step 1 of 1: 3-oxoacid CoA-transferase (EC 2.8.3.5). Genes: HYDPIDRAFT_155978 (A0A0C9VCC1), HYDPIDRAFT_134301 (A0A0C9W7N7)
  a 3-oxo acid + succinyl-CoA = a 3-oxoacyl-CoA + succinate [RHEA:24564]
